Organism: Acinetobacter defluvii. Proteins placed by automatic annotation (unreviewed entries).

Sub-pathway: 2-oxobutanoate from L-threonine
Step 1 of 1: threonine ammonia-lyase (EC 4.3.1.19). Genes: ilvA (DJ533_08880, A0A2S2FCQ4)
  L-threonine = 2-oxobutanoate + NH4(+) [RHEA:22108]

Sub-pathway: L-isoleucine from 2-oxobutanoate
Step 1 of 4: acetolactate synthase (EC 2.2.1.6). Genes: DJ533_15625 (A0A2S2FFZ4), ilvN (DJ533_15620, A0A2S2FHP8)
  2 pyruvate + H(+) = (2S)-2-acetolactate + CO2 [RHEA:25249]
Step 2 of 4: ketol-acid reductoisomerase (NADP(+)) (EC 1.1.1.86); ketol-acid reductoisomerase [NAD(P)(+)] (EC 1.1.1.383). Genes: ilvC (DJ533_15615, A0A2S2FFX8)
  (2R)-2,3-dihydroxy-3-methylbutanoate + NADP(+) = (2S)-2-acetolactate + NADPH + H(+) [RHEA:22068]
  (2R,3R)-2,3-dihydroxy-3-methylpentanoate + NADP(+) = (S)-2-ethyl-2-hydroxy-3-oxobutanoate + NADPH + H(+) [RHEA:13493]
Step 3 of 4: dihydroxy-acid dehydratase (EC 4.2.1.9). Genes: ilvD (DJ533_02675, A0A2S2F9M0)
  (2R)-2,3-dihydroxy-3-methylbutanoate = 3-methyl-2-oxobutanoate + H2O [RHEA:24809]
  (2R,3R)-2,3-dihydroxy-3-methylpentanoate = (S)-3-methyl-2-oxopentanoate + H2O [RHEA:27694]
Step 3 of 4: dihydroxy-acid dehydratase (EC 4.2.1.9). Genes: ilvD (DJ533_02680, A0A2S2F9G3)
  (2R,3R)-2,3-dihydroxy-3-methylpentanoate = (S)-3-methyl-2-oxopentanoate + H2O [RHEA:27694]
  (2R)-2,3-dihydroxy-3-methylbutanoate = 3-methyl-2-oxobutanoate + H2O [RHEA:24809]
Step 4 of 4: branched-chain-amino-acid transaminase (EC 2.6.1.42). Genes: ilvE (DJ533_05570, A0A2S2FB12)
  L-leucine + 2-oxoglutarate = 4-methyl-2-oxopentanoate + L-glutamate [RHEA:18321]
  L-valine + 2-oxoglutarate = 3-methyl-2-oxobutanoate + L-glutamate [RHEA:24813]
  L-isoleucine + 2-oxoglutarate = (S)-3-methyl-2-oxopentanoate + L-glutamate [RHEA:24801]

Pathway: L-isoleucine biosynthesis (amino-acid biosynthesis) in Acinetobacter defluvii.
